Phosphatidylserine biosynthesis in Piliocolobus tephrosceles

Class: Phospholipid metabolism. Proteins placed by automatic annotation (unreviewed entries).

Member: L-serine-phosphatidylethanolamine phosphatidyltransferase (EC 2.7.8.29). Genes: ENSPTEG00000012551.1 (A0A8C9GUW5)
  a 1,2-diacyl-sn-glycero-3-phosphoethanolamine + L-serine = a 1,2-diacyl-sn-glycero-3-phospho-L-serine + ethanolamine [RHEA:27606]
Member: L-serine-phosphatidylethanolamine phosphatidyltransferase (EC 2.7.8.29). Genes: PTDSS2 (A0A8C9HGM7)
  a 1,2-diacyl-sn-glycero-3-phosphoethanolamine + L-serine = a 1,2-diacyl-sn-glycero-3-phospho-L-serine + ethanolamine [RHEA:27606]
  1-hexadecanoyl-2-(9Z-octadecenoyl)-sn-glycero-3-phosphoethanolamine + L-serine = 1-hexadecanoyl-2-(9Z-octadecenoyl)-sn-glycero-3-phospho-L-serine + ethanolamine [RHEA:41484]
  1-octadecanoyl-2-(5Z,8Z,11Z,14Z)-eicosatetraenoyl-sn-glycero-3-phosphoethanolamine + L-serine = 1-octadecanoyl-2-(5Z,8Z,11Z,14Z)-eicosatetraenoyl-sn-glycero-3-phosphoserine + ethanolamine [RHEA:41500]
  1-(1Z-octadecenyl)-2-(9Z-octadecenoyl)-sn-glycero-3-phosphoethanolamine + L-serine = 1-(1Z-octadecenyl)-2-(9Z-octadecenoyl)-sn-glycero-3-phospho-L-serine + ethanolamine [RHEA:41600]
  1-octadecanoyl-2-(9Z-octadecenoyl)-sn-glycero-3-phosphoethanolamine + L-serine = 1-octadecanoyl-2-(9Z-octadecenoyl)-sn-glycero-3-phospho-L-serine + ethanolamine [RHEA:40795]
  1-hexadecanoyl-2-(4Z,7Z,10Z,13Z,16Z,19Z-docosahexaenoyl)-sn-glycero-3-phosphoethanolamine + L-serine = 1-hexadecanoyl-2-(4Z,7Z,10Z,13Z,16Z,19Z-docosahexaenoyl)-sn-glycero-3-phosphoserine + ethanolamine [RHEA:41488]
  1-(1Z-octadecenyl)-2-(5Z,8Z,11Z,14Z- eicosatetraenoyl)-sn-glycero-3-phosphoethanolamine + L-serine = 1-(1Z-octadecenyl)-2-(5Z,8Z,11Z,14Z-eicosatetraenoyl)-sn-glycero-3-phospho-L-serine + ethanolamine [RHEA:41604]
  1-(1Z-octadecenyl)-2-(4Z,7Z,10Z,13Z,16Z,19Z-docosahexaenoyl)-sn-glycero-3-phosphoethanolamine + L-serine = 1-(1Z-octadecenyl)-2-(4Z,7Z,10Z,13Z,16Z,19Z-docosahexaenoyl)-sn-glycero-3-phospho-L-serine + ethanolamine [RHEA:41496]
  1-octadecanoyl-2-(4Z,7Z,10Z,13Z,16Z,19Z-docosahexaenoyl)-sn-glycero-3-phosphoethanolamine + L-serine = 1-octadecanoyl-2-(4Z,7Z,10Z,13Z,16Z,19Z-docosahexaenoyl)-sn-glycero-3-phosphoserine + ethanolamine [RHEA:41492]
Member: L-serine-phosphatidylethanolamine phosphatidyltransferase (EC 2.7.8.29). Genes: ENSPTEG00000025234.1 (A0A8C9HUA9)
  a 1,2-diacyl-sn-glycero-3-phosphoethanolamine + L-serine = a 1,2-diacyl-sn-glycero-3-phospho-L-serine + ethanolamine [RHEA:27606]
  1-(1Z-octadecenyl)-2-(9Z-octadecenoyl)-sn-glycero-3-phosphoethanolamine + L-serine = 1-(1Z-octadecenyl)-2-(9Z-octadecenoyl)-sn-glycero-3-phospho-L-serine + ethanolamine [RHEA:41600]
  1-hexadecanoyl-2-(9Z-octadecenoyl)-sn-glycero-3-phosphoethanolamine + L-serine = 1-hexadecanoyl-2-(9Z-octadecenoyl)-sn-glycero-3-phospho-L-serine + ethanolamine [RHEA:41484]
  1-octadecanoyl-2-(9Z-octadecenoyl)-sn-glycero-3-phosphoethanolamine + L-serine = 1-octadecanoyl-2-(9Z-octadecenoyl)-sn-glycero-3-phospho-L-serine + ethanolamine [RHEA:40795]
  1-(1Z-octadecenyl)-2-(4Z,7Z,10Z,13Z,16Z,19Z-docosahexaenoyl)-sn-glycero-3-phosphoethanolamine + L-serine = 1-(1Z-octadecenyl)-2-(4Z,7Z,10Z,13Z,16Z,19Z-docosahexaenoyl)-sn-glycero-3-phospho-L-serine + ethanolamine [RHEA:41496]
  1-octadecanoyl-2-(5Z,8Z,11Z,14Z)-eicosatetraenoyl-sn-glycero-3-phosphoethanolamine + L-serine = 1-octadecanoyl-2-(5Z,8Z,11Z,14Z)-eicosatetraenoyl-sn-glycero-3-phosphoserine + ethanolamine [RHEA:41500]
  1-octadecanoyl-2-(4Z,7Z,10Z,13Z,16Z,19Z-docosahexaenoyl)-sn-glycero-3-phosphoethanolamine + L-serine = 1-octadecanoyl-2-(4Z,7Z,10Z,13Z,16Z,19Z-docosahexaenoyl)-sn-glycero-3-phosphoserine + ethanolamine [RHEA:41492]
  1-hexadecanoyl-2-(4Z,7Z,10Z,13Z,16Z,19Z-docosahexaenoyl)-sn-glycero-3-phosphoethanolamine + L-serine = 1-hexadecanoyl-2-(4Z,7Z,10Z,13Z,16Z,19Z-docosahexaenoyl)-sn-glycero-3-phosphoserine + ethanolamine [RHEA:41488]
  1-(1Z-octadecenyl)-2-(5Z,8Z,11Z,14Z- eicosatetraenoyl)-sn-glycero-3-phosphoethanolamine + L-serine = 1-(1Z-octadecenyl)-2-(5Z,8Z,11Z,14Z-eicosatetraenoyl)-sn-glycero-3-phospho-L-serine + ethanolamine [RHEA:41604]
Member: L-serine-phosphatidylethanolamine phosphatidyltransferase (EC 2.7.8.29). Genes: PTDSS2 (A0A8C9HEE7)
  a 1,2-diacyl-sn-glycero-3-phosphoethanolamine + L-serine = a 1,2-diacyl-sn-glycero-3-phospho-L-serine + ethanolamine [RHEA:27606]
  1-(1Z-octadecenyl)-2-(9Z-octadecenoyl)-sn-glycero-3-phosphoethanolamine + L-serine = 1-(1Z-octadecenyl)-2-(9Z-octadecenoyl)-sn-glycero-3-phospho-L-serine + ethanolamine [RHEA:41600]
  1-(1Z-octadecenyl)-2-(4Z,7Z,10Z,13Z,16Z,19Z-docosahexaenoyl)-sn-glycero-3-phosphoethanolamine + L-serine = 1-(1Z-octadecenyl)-2-(4Z,7Z,10Z,13Z,16Z,19Z-docosahexaenoyl)-sn-glycero-3-phospho-L-serine + ethanolamine [RHEA:41496]
  1-hexadecanoyl-2-(9Z-octadecenoyl)-sn-glycero-3-phosphoethanolamine + L-serine = 1-hexadecanoyl-2-(9Z-octadecenoyl)-sn-glycero-3-phospho-L-serine + ethanolamine [RHEA:41484]
  1-(1Z-octadecenyl)-2-(5Z,8Z,11Z,14Z- eicosatetraenoyl)-sn-glycero-3-phosphoethanolamine + L-serine = 1-(1Z-octadecenyl)-2-(5Z,8Z,11Z,14Z-eicosatetraenoyl)-sn-glycero-3-phospho-L-serine + ethanolamine [RHEA:41604]
  1-octadecanoyl-2-(9Z-octadecenoyl)-sn-glycero-3-phosphoethanolamine + L-serine = 1-octadecanoyl-2-(9Z-octadecenoyl)-sn-glycero-3-phospho-L-serine + ethanolamine [RHEA:40795]
  1-hexadecanoyl-2-(4Z,7Z,10Z,13Z,16Z,19Z-docosahexaenoyl)-sn-glycero-3-phosphoethanolamine + L-serine = 1-hexadecanoyl-2-(4Z,7Z,10Z,13Z,16Z,19Z-docosahexaenoyl)-sn-glycero-3-phosphoserine + ethanolamine [RHEA:41488]
  1-octadecanoyl-2-(4Z,7Z,10Z,13Z,16Z,19Z-docosahexaenoyl)-sn-glycero-3-phosphoethanolamine + L-serine = 1-octadecanoyl-2-(4Z,7Z,10Z,13Z,16Z,19Z-docosahexaenoyl)-sn-glycero-3-phosphoserine + ethanolamine [RHEA:41492]
  1-octadecanoyl-2-(5Z,8Z,11Z,14Z)-eicosatetraenoyl-sn-glycero-3-phosphoethanolamine + L-serine = 1-octadecanoyl-2-(5Z,8Z,11Z,14Z)-eicosatetraenoyl-sn-glycero-3-phosphoserine + ethanolamine [RHEA:41500]
Member: L-serine-phosphatidylethanolamine phosphatidyltransferase (EC 2.7.8.29). Genes: PTDSS1 (A0A8C9IQ17)
  a 1,2-diacyl-sn-glycero-3-phosphoethanolamine + L-serine = a 1,2-diacyl-sn-glycero-3-phospho-L-serine + ethanolamine [RHEA:27606]
  a 1,2-diacyl-sn-glycero-3-phosphocholine + L-serine = a 1,2-diacyl-sn-glycero-3-phospho-L-serine + choline [RHEA:45088]
